EMBL GEMs Propionicicella superfundia DSM 22317: Folate Metabolism
Organism: Propionicicella superfundia DSM 22317
10 reactions and 9 genes.
The model file names no subsystems; reactions are grouped by the subsystem or pathway that their identifiers have in BiGG, VMH, KEGG or MetaCyc, so a group may be only a fragment of its pathway.

- NADPH + Folate -> 7,8-Dihydrofolate + NADP+ in the cytosol. Folate reductase (EC 1.5.1.3), encoded by WP_028707389.1.
- Glycolaldehyde + H2O + NAD+ -> Glycolate + 2 H+ + NADH in the cytosol. Glycolaldehyde dehydrogenase (EC 1.2.1.21), encoded by WP_051209387.1.
- 5-Formyltetrahydrofolate + H+ -> H2O + 5,10-Methenyltetrahydrofolate in the cytosol. Aminomethyltransferase (EC 2.1.2.10), encoded by WP_036921535.1 or WP_084635216.1.
- H2O + 5,10-Methenyltetrahydrofolate <-> 10-Formyltetrahydrofolate + H+ in the cytosol. Methenyltetrahydrofolate cyclohydrolase (EC 3.5.4.9), encoded by WP_028707319.1.
- 10-Formyltetrahydrofolate + H2O -> Formate + H+ + 5,6,7,8-Tetrahydrofolate in the cytosol. Formyltetrahydrofolate deformylase (EC 3.5.1.10), encoded by WP_028707323.1.
- Glycine + NAD+ + 5,6,7,8-Tetrahydrofolate -> CO2 + 5,10-Methylenetetrahydrofolate + NADH + Ammonium in the cytosol. Glycine Cleavage System (EC 2.1.2.10), encoded by WP_084634901.1.
- 5,10-Methylenetetrahydrofolate + NADP+ <-> 5,10-Methenyltetrahydrofolate + NADPH in the cytosol. Methylenetetrahydrofolate dehydrogenase (NADP) (EC 1.5.1.5), encoded by WP_028707319.1.
- H2O + 5,10-Methenyltetrahydrofolate -> 5-Formyltetrahydrofolate + H+ in the cytosol. Tetrahydrofolate aminomethyltransferase (EC 2.1.2.10), encoded by WP_028709645.1.
- 5,10-Methylenetetrahydrofolate + NAD+ -> 5,10-Methenyltetrahydrofolate + NADH in the cytosol. Methylenetetrahydrofolate dehydrogenase  NAD (EC 1.5.1.15), encoded by WP_028707319.1.
- 2 H+ + 5,10-Methylenetetrahydrofolate + NADPH -> 5-Methyltetrahydrofolate + NADP+ in the cytosol. 5 10 methylenetetrahydrofolatereductase  NADPH (EC 1.5.1.20), encoded by WP_036921487.1.

Genes: WP_028707389.1, WP_036921535.1, WP_084635216.1, WP_028707323.1, WP_051209387.1, WP_084634901.1, WP_028707319.1, WP_036921487.1, WP_028709645.1